Fatty acid biosynthesis in unclassified Clostridiales 1 (metagenomic species pangenome msp_1166)
Subsystem of Gut microbiome atlas model msp_1166, a genome-scale metabolic model of unclassified Clostridiales 1 (metagenomic species pangenome msp_1166). It holds 17 reactions.
The model file names no subsystems; reactions are grouped by the subsystem or pathway that their identifiers have in BiGG, VMH, KEGG or MetaCyc, so a group may be only a fragment of its pathway.

1. Acetyl-CoA:carbon-dioxide ligase (ADP-forming) (rxn00533), EC 6.4.1.2
   ATP + Acetyl-CoA + H2CO3 <-> ADP + Phosphate + H+ + Malonyl-CoA  (cytosol)

2. (3R)-3-Hydroxypalmitoyl-[acyl-carrier-protein]:NADP+ oxidoreductase (rxn05336), EC 1.1.1.100, 2.3.1.85, 2.3.1.86
   NADPH + H+ + 3-oxohexadecanoyl-acp -> NADP + R-3-hydroxypalmitoyl-acyl-carrierprotein-  (cytosol)

3. (3R)-3-Hydroxyhexanoyl-[acyl-carrier-protein]:NADP+ oxidoreductase (rxn05337), EC 1.1.1.100, 2.3.1.85, 2.3.1.86
   NADPH + H+ + 3-Oxohexanoyl-[acp] -> NADP + D-3-Hydroxyhexanoyl-[acp]  (cytosol)

4. (3R)-3-Hydroxydecanoyl-[acyl-carrier-protein]:NADP+ oxidoreductase (rxn05338), EC 1.1.1.100, 2.3.1.85, 2.3.1.86
   NADPH + H+ + 3-oxodecanoyl-acp -> NADP + (R)-3-Hydroxydecanoyl-[acyl-carrier protein]  (cytosol)

5. (3R)-3-Hydroxybutanoyl-[acyl-carrier protein]:NADP+ oxidoreductase (rxn05339), EC 1.1.1.100, 2.3.1.85, 2.3.1.86
   NADP + (R)-3-Hydroxybutanoyl-[acyl-carrier protein] <-> NADPH + H+ + Acetoacetyl-ACP  (cytosol)

6. (3R)-3-Hydroxydodecanoyl-[acyl-carrier-protein]:NADP+ oxidoreductase (rxn05340), EC 1.1.1.100, 2.3.1.85, 2.3.1.86
   NADPH + H+ + 3-oxododecanoyl-acp -> NADP + D-3-Hydroxydodecanoyl-[acp]  (cytosol)

7. (3R)-3-Hydroxyoctanoyl-[acyl-carrier-protein]:NADP+ oxidoreductase (rxn05341), EC 1.1.1.100, 2.3.1.85, 2.3.1.86
   NADPH + H+ + 3-oxooctanoyl-acp -> NADP + (R)-3-Hydroxyoctanoyl-[acyl-carrier protein]  (cytosol)

8. (3R)-3-Hydroxytetradecanoyl-[acyl-carrier-protein]:NADP+ (rxn05342), EC 1.1.1.100, 2.3.1.85, 2.3.1.86
   NADPH + H+ + 3-oxotetradecanoyl-acp -> NADP + HMA  (cytosol)

9. Oleoyl-[acyl-carrier-protein] hydrolase (rxn06033), EC 2.3.1.85, 3.1.2.14
   H2O + hexadecanoyl-acp -> H+ + Palmitate + ACP  (cytosol)

10. Palmitate:CoA ligase (AMP-forming) (rxn00947), EC 6.2.1.3
   ATP + CoA + H+ + Palmitate -> PPi + AMP + Palmitoyl-CoA  (cytosol)

11. Oleoyl-[acyl-carrier-protein] hydrolase (rxn06251), EC 3.1.2.14
   H2O + Octadecenoyl-ACP -> H+ + Oleate + ACP  (cytosol)

12. Dodecanoyl-[acyl-carrier-protein] hydrolase (rxn06556), EC 3.1.2.21, 3.1.2.14
   H2O + Dodecanoyl-ACP -> H+ + ddca + ACP  (cytosol)

13. 3oxoacyl-acp reductase (c18:0) (rxn07577), EC 1.1.1.100
   NADPH + H+ + 3-Oxostearoyl-[acp] -> NADP + 3-Hydroxystearoyl-[acp]  (cytosol)

14. fatty-acyl-ACP hydrolase (rxn08433), EC 3.1.2.14, 3.1.2.-
   H2O + Decanoyl-ACP -> H+ + Decanoate + ACP  (cytosol)

15. fatty-acyl-ACP hydrolase (rxn08434), EC 3.1.2.14
   H2O + Myristoyl-ACP -> H+ + Myristic acid + ACP  (cytosol)

16. fatty-acyl-ACP hydrolase (rxn08438), EC 3.1.2.14, 3.1.2.-
   H2O + Octanoyl-ACP -> H+ + octanoate + ACP  (cytosol)

17. fatty-acyl-ACP hydrolase (rxn09456), EC 3.1.2.14
   H2O + Octadecanoyl-ACP -> H+ + ocdca + ACP  (cytosol)